IL17RE
Organism: Homo sapiens
Evidence: text mining, prediction, high-throughput screens or automatic expansion of pathway diagrams; not curated as such by hand
Identifier: Q8NFR9
Protein name: Interleukin-17 receptor E

Text-mined or predicted regulation:
1. Transcription factors without a cited paper, each regulates transcription of IL17RE: CEBPA [ARACNe-GTEx, PAZAR, DoRothEA confidence D]; CTCF, E2F1, E2F4, EGR1, ETS1, FOXA1, GATA3, HNF4A, TFAP2C [PAZAR, DoRothEA confidence D]